Tricarboxylic acid cycle in Halothiobacillus diazotrophicus

Class: Carbohydrate metabolism. Proteins placed by automatic annotation (unreviewed entries).

Sub-pathway: isocitrate from oxaloacetate
Step 1 of 2: citrate synthase (unknown stereospecificity) (EC 2.3.3.16); citrate (Si)-synthase (EC 2.3.3.1). Genes: A9404_07460 (A0A191ZH80)
  oxaloacetate + acetyl-CoA + H2O = citrate + CoA + H(+) [RHEA:16845]
Step 2 of 2: aconitate hydratase (EC 4.2.1.3); 2-methylisocitrate dehydratase (EC 4.2.1.99). Genes: A9404_02855 (A0A191ZK73)
  citrate = D-threo-isocitrate [RHEA:10336]
  (2S,3R)-3-hydroxybutane-1,2,3-tricarboxylate = 2-methyl-cis-aconitate + H2O [RHEA:17941]

Sub-pathway: succinate from succinyl-CoA (ligase route)
Step 1 of 1: succinate--CoA ligase (ADP-forming) (EC 6.2.1.5); succinate--CoA ligase (GDP-forming) (EC 6.2.1.4). Genes: sucC (A9404_07230, A0A191ZH45), sucD (A9404_07235, A0A191ZH63)
  succinate + ATP + CoA = succinyl-CoA + ADP + phosphate [RHEA:17661]
  GTP + succinate + CoA = succinyl-CoA + GDP + phosphate [RHEA:22120]

Sub-pathway: fumarate from succinate (eukaryal route)
Step 1 of 1: succinate dehydrogenase (EC 1.3.5.1). Genes: A9404_08850 (A0A191ZHZ7)
  a quinone + succinate = fumarate + a quinol [RHEA:40523]

Not placed at a step:
Other members. Genes: A9404_08855 (A0A191ZI04)
